Organism: Oceanispirochaeta crateris. Proteins placed by automatic annotation (unreviewed entries).

Member: D-alanine--D-alanine ligase (EC 6.3.2.4). Genes: ddl (EXM22_03170, A0A5C1QG43)
  2 D-alanine + ATP = D-alanyl-D-alanine + ADP + phosphate + H(+) [RHEA:11224]
Member: UDP-N-acetylmuramate dehydrogenase (EC 1.3.1.98). Genes: murB (EXM22_08505, A0A5C1QIP3)
  UDP-N-acetyl-alpha-D-muramate + NADP(+) = UDP-N-acetyl-3-O-(1-carboxyvinyl)-alpha-D-glucosamine + NADPH + H(+) [RHEA:12248]
Member: glutamate racemase (EC 5.1.1.3). Genes: murI (EXM22_06855, A0A5C1QJG6)
  L-glutamate = D-glutamate [RHEA:12813]
Member: UDP-N-acetylmuramoyl-L-alanine--D-glutamate ligase (EC 6.3.2.9). Genes: murD (EXM22_10495, A0A5C1QN51)
  UDP-N-acetyl-alpha-D-muramoyl-L-alanine + D-glutamate + ATP = UDP-N-acetyl-alpha-D-muramoyl-L-alanyl-D-glutamate + ADP + phosphate + H(+) [RHEA:16429]
Member: UDP-N-acetylglucosamine 1-carboxyvinyltransferase (EC 2.5.1.7). Genes: murA (EXM22_14245, A0A5C1QSU6)
  phosphoenolpyruvate + UDP-N-acetyl-alpha-D-glucosamine = UDP-N-acetyl-3-O-(1-carboxyvinyl)-alpha-D-glucosamine + phosphate [RHEA:18681]
Member: UDP-N-acetylmuramate--L-alanine ligase (EC 6.3.2.8). Genes: murC (EXM22_09490, A0A5C1QL54)
  UDP-N-acetyl-alpha-D-muramate + L-alanine + ATP = UDP-N-acetyl-alpha-D-muramoyl-L-alanine + ADP + phosphate + H(+) [RHEA:23372]
Member: peptidoglycan glycosyltransferase (EC 2.4.99.28). Genes: rodA (EXM22_06015, A0A5C1QN09)
  [GlcNAc-(1->4)-Mur2Ac(oyl-L-Ala-gamma-D-Glu-L-Lys-D-Ala-D-Ala)](n)-di-trans,octa-cis-undecaprenyl diphosphate + beta-D-GlcNAc-(1->4)-Mur2Ac(oyl-L-Ala-gamma-D-Glu-L-Lys-D-Ala-D-Ala)-di-trans,octa-cis-undecaprenyl diphosphate = [GlcNAc-(1->4)-Mur2Ac(oyl-L-Ala-gamma-D-Glu-L-Lys-D-Ala-D-Ala)](n+1)-di-trans,octa-cis-undecaprenyl diphosphate + di-trans,octa-cis-undecaprenyl diphosphate + H(+) [RHEA:23708]
Member: UDP-N-acetylmuramoyl-tripeptide--D-alanyl-D-alanine ligase (EC 6.3.2.10). Genes: murF (EXM22_07860, A0A5C1QKA3)
  D-alanyl-D-alanine + UDP-N-acetyl-alpha-D-muramoyl-L-alanyl-gamma-D-glutamyl-meso-2,6-diaminopimelate + ATP = UDP-N-acetyl-alpha-D-muramoyl-L-alanyl-gamma-D-glutamyl-meso-2,6-diaminopimeloyl-D-alanyl-D-alanine + ADP + phosphate + H(+) [RHEA:28374]
Member: phospho-N-acetylmuramoyl-pentapeptide-transferase (EC 2.7.8.13). Genes: mraY (EXM22_07855, A0A5C1QMW4)
  UDP-N-acetyl-alpha-D-muramoyl-L-alanyl-gamma-D-glutamyl-meso-2,6-diaminopimeloyl-D-alanyl-D-alanine + di-trans,octa-cis-undecaprenyl phosphate = di-trans,octa-cis-undecaprenyl diphospho-N-acetyl-alpha-D-muramoyl-L-alanyl-D-glutamyl-meso-2,6-diaminopimeloyl-D-alanyl-D-alanine + UMP [RHEA:28386]
Member: undecaprenyldiphospho-muramoylpentapeptide beta-N-acetylglucosaminyltransferase (EC 2.4.1.227). Genes: murG (EXM22_05565, A0A5C1QKE2)
  di-trans,octa-cis-undecaprenyl diphospho-N-acetyl-alpha-D-muramoyl-L-alanyl-D-glutamyl-meso-2,6-diaminopimeloyl-D-alanyl-D-alanine + UDP-N-acetyl-alpha-D-glucosamine = di-trans,octa-cis-undecaprenyl diphospho-[N-acetyl-alpha-D-glucosaminyl-(1->4)]-N-acetyl-alpha-D-muramoyl-L-alanyl-D-glutamyl-meso-2,6-diaminopimeloyl-D-alanyl-D-alanine + UDP + H(+) [RHEA:31227]
Other members. Genes: EXM22_06205 (A0A5C1QK85), murE (EXM22_03180, A0A5C1QKJ0), murJ (EXM22_06435, A0A5C1QN90)

Pathway: peptidoglycan biosynthesis (cell wall biogenesis) in Oceanispirochaeta crateris.
